# Protein homeostasis > ubiquitin-proteasome system > membrane-associated protein degradation > ER-associated protein degradation (ERAD) > substrate extraction > substrate-to-CDC48 bridging factor (PUX1)

Organism: Oryza sativa Japonica Group
Source: MapMan bin assignment (MapMan store resource 541)

Genes assigned to this bin (1):
- LOC4336208 (plant UBX domain-containing protein 1)

Identifier: 19.2.4.2.2.1
Parent bin: Protein homeostasis > ubiquitin-proteasome system > membrane-associated protein degradation > ER-associated protein degradation (ERAD) > substrate extraction
